Organism: Lipotes vexillifer. Proteins placed by automatic annotation (unreviewed entries).

Member: 4-hydroxybenzoate polyprenyltransferase (EC 2.5.1.39). Genes: UBIAD1 (A0A340XVQ2)
  menadiol + (2E,6E,10E)-geranylgeranyl diphosphate = menaquinol-4 + diphosphate [RHEA:74083]
  all-trans-decaprenyl diphosphate + 4-hydroxybenzoate = 4-hydroxy-3-(all-trans-decaprenyl)benzoate + diphosphate [RHEA:44564]

Pathway: menaquinone biosynthesis (quinol/quinone metabolism) in Lipotes vexillifer.
